Nicotinate and nicotinamide metabolism in Lelliottia amnigena
Subsystem of Lelliottia_amnigena_S3_bc3_testmultiplegenomes (TheMEMOLab/SalmonMicrobialGenomeAtlas_SMGA), a genome-scale metabolic model of Lelliottia amnigena. It holds 18 reactions and 27 genes.
The model file names no subsystems; reactions are grouped by the subsystem or pathway that their identifiers have in BiGG, VMH, KEGG or MetaCyc, so a group may be only a fragment of its pathway.

reaction | equation | compartment | EC | gene rule | PMID
NAD plus phosphohydrolase | H2O + NAD+ => 2 H+ + AMP + NMN | cytosol | 3.6.1.22, 3.6.1.9 | Lelliottia_amnigena_S3_bc3__testmultiplegenomes.RAST.CDS.2775 | -
ATP nicotinamide nucleotide adenylyltransferase | ATP + NMN => Diphosphate + NAD+ | cytosol | 2.7.7.1, 2.7.7.18 | Lelliottia_amnigena_S3_bc3__testmultiplegenomes.RAST.CDS.3153 or Lelliottia_amnigena_S3_bc3__testmultiplegenomes.RAST.CDS.3767 | -
Nicotinamide D ribonucleotide amidohydrolase | H2O + NMN <=> Ammonium + Nicotinate D-ribonucleotide | cytosol | 3.5.1.42 | Lelliottia_amnigena_S3_bc3__testmultiplegenomes.RAST.CDS.1388 or Lelliottia_amnigena_S3_bc3__testmultiplegenomes.RAST.CDS.1437 | -
Nicotinate D ribonucleotide diphosphate phosphoribosyltransferase | Diphosphate + Nicotinate D-ribonucleotide <=> 5-Phospho-alpha-D-ribose 1-diphosphate + Nicotinate | cytosol | 2.4.2.11 | Lelliottia_amnigena_S3_bc3__testmultiplegenomes.RAST.CDS.4057 or Lelliottia_amnigena_S3_bc3__testmultiplegenomes.RAST.CDS.4058 | -
Nicotinate D ribonucleoside orthophosphate ribosyltransferase | Phosphate + Nicotinate D-ribonucleoside <=> H+ + Alpha-D-Ribose 1-phosphate + Nicotinate | cytosol | 2.4.2.1 | Lelliottia_amnigena_S3_bc3__testmultiplegenomes.RAST.CDS.3148 | -
nicotinic acid mononucleotide pyrophosphorylase | ATP + H2O + 5-Phospho-alpha-D-ribose 1-diphosphate + Nicotinate => H+ + ADP + Phosphate + Diphosphate + Nicotinate D-ribonucleotide | cytosol | 2.4.2.11, 6.3.4.21 | Lelliottia_amnigena_S3_bc3__testmultiplegenomes.RAST.CDS.4058 or Lelliottia_amnigena_S3_bc3__testmultiplegenomes.RAST.CDS.4057 | -
ATP nicotinamide nucleotide adenylyltransferase | ATP + Nicotinate D-ribonucleotide <=> Diphosphate + Deamino-NAD+ | cytosol | 2.7.7.1, 2.7.7.18 | Lelliottia_amnigena_S3_bc3__testmultiplegenomes.RAST.CDS.3767 | -
deamido NAD plus ammonia ligase AMP forming | ATP + Ammonium + Deamino-NAD+ => 2 H+ + Diphosphate + AMP + NAD+ | cytosol | 6.3.1.5, 6.3.5.1 | Lelliottia_amnigena_S3_bc3__testmultiplegenomes.RAST.CDS.4343 or Lelliottia_amnigena_S3_bc3__testmultiplegenomes.RAST.CDS.4344 | -
Nicotinate D ribonucleotide phosphohydrolase | H2O + Nicotinate D-ribonucleotide => Phosphate + Nicotinate D-ribonucleoside | cytosol | 3.1.3.5 | (Lelliottia_amnigena_S3_bc3__testmultiplegenomes.RAST.CDS.1482 or Lelliottia_amnigena_S3_bc3__testmultiplegenomes.RAST.CDS.1483) or (Lelliottia_amnigena_S3_bc3__testmultiplegenomes.RAST.CDS.3562 or Lelliottia_amnigena_S3_bc3__testmultiplegenomes.RAST.CDS.4001) or (Lelliottia_amnigena_S3_bc3__testmultiplegenomes.RAST.CDS.1483 or Lelliottia_amnigena_S3_bc3__testmultiplegenomes.RAST.CDS.1482 or Lelliottia_amnigena_S3_bc3__testmultiplegenomes.RAST.CDS.1186 or Lelliottia_amnigena_S3_bc3__testmultiplegenomes.RAST.CDS.2356) | -
N Ribosylnicotinamide orthophosphate ribosyltransferase | Phosphate + N Ribosylnicotinamide <=> H+ + Alpha-D-Ribose 1-phosphate + Nicotinamide | cytosol | 2.4.2.1 | Lelliottia_amnigena_S3_bc3__testmultiplegenomes.RAST.CDS.3148 | -
Nicotinamide amidohydrolase | H2O + Nicotinamide => Ammonium + Nicotinate | cytosol | 3.5.1.19, 3.5.1.4 | Lelliottia_amnigena_S3_bc3__testmultiplegenomes.RAST.CDS.4313 | -
Nicotinate nucleotide pyrophosphate phosphoribosyltransferase carboxylating | H+ + 5-Phospho-alpha-D-ribose 1-diphosphate + Quinolinate => Diphosphate + CO2 + Nicotinate D-ribonucleotide | cytosol | 2.4.2.19 | Lelliottia_amnigena_S3_bc3__testmultiplegenomes.RAST.CDS.3266 | -
Nicotinamide ribonucleotide phosphohydrolase | H2O + NMN => Phosphate + N Ribosylnicotinamide | cytosol | 3.1.3.5 | Lelliottia_amnigena_S3_bc3__testmultiplegenomes.RAST.CDS.2828 or (Lelliottia_amnigena_S3_bc3__testmultiplegenomes.RAST.CDS.3562 or Lelliottia_amnigena_S3_bc3__testmultiplegenomes.RAST.CDS.4001) or (Lelliottia_amnigena_S3_bc3__testmultiplegenomes.RAST.CDS.1482 or Lelliottia_amnigena_S3_bc3__testmultiplegenomes.RAST.CDS.1483) | -
ATP N ribosylnicotinamide 5 phosphotransferase | ATP + N Ribosylnicotinamide => H+ + ADP + NMN | cytosol | 2.7.1.22 | Lelliottia_amnigena_S3_bc3__testmultiplegenomes.RAST.CDS.3153 | -
ATP NAD plus 2 phosphotransferase | ATP + NAD+ <=> H+ + ADP + NADP+ | cytosol | 2.7.1.23 | Lelliottia_amnigena_S3_bc3__testmultiplegenomes.RAST.CDS.1300 | -
NADPH NAD plus oxidoreductase | NAD+ + NADPH => NADH + NADP+ | cytosol | 1.6.1.1, 1.6.1.2, 1.6.1.3 | Lelliottia_amnigena_S3_bc3__testmultiplegenomes.RAST.CDS.4540 or Lelliottia_amnigena_S3_bc3__testmultiplegenomes.RAST.CDS.2376 or Lelliottia_amnigena_S3_bc3__testmultiplegenomes.RAST.CDS.4540 or Lelliottia_amnigena_S3_bc3__testmultiplegenomes.RAST.CDS.4541 | -
L aspartate oxygen oxidoreductase | O2 + L-Aspartate => H+ + Hydrogen peroxide + Iminoaspartate | cytosol | 1.4.3.16 | Lelliottia_amnigena_S3_bc3__testmultiplegenomes.RAST.CDS.1262 or Lelliottia_amnigena_S3_bc3__testmultiplegenomes.RAST.CDS.1263 | -
glycerone phosphate iminosuccinate alkyltransferase cyclizing | Iminoaspartate + Dihydroxyacetone phosphate => 2 H2O + Phosphate + Quinolinate | cytosol | 2.5.1.72 | Lelliottia_amnigena_S3_bc3__testmultiplegenomes.RAST.CDS.3847 or Lelliottia_amnigena_S3_bc3__testmultiplegenomes.RAST.CDS.3848 | -

Genes: Lelliottia_amnigena_S3_bc3__testmultiplegenomes.RAST.CDS.2775, Lelliottia_amnigena_S3_bc3__testmultiplegenomes.RAST.CDS.1300, Lelliottia_amnigena_S3_bc3__testmultiplegenomes.RAST.CDS.4540, Lelliottia_amnigena_S3_bc3__testmultiplegenomes.RAST.CDS.2376, Lelliottia_amnigena_S3_bc3__testmultiplegenomes.RAST.CDS.4541, Lelliottia_amnigena_S3_bc3__testmultiplegenomes.RAST.CDS.3153, Lelliottia_amnigena_S3_bc3__testmultiplegenomes.RAST.CDS.3767, Lelliottia_amnigena_S3_bc3__testmultiplegenomes.RAST.CDS.4343, Lelliottia_amnigena_S3_bc3__testmultiplegenomes.RAST.CDS.4344, Lelliottia_amnigena_S3_bc3__testmultiplegenomes.RAST.CDS.1262, Lelliottia_amnigena_S3_bc3__testmultiplegenomes.RAST.CDS.1263, Lelliottia_amnigena_S3_bc3__testmultiplegenomes.RAST.CDS.4313, Lelliottia_amnigena_S3_bc3__testmultiplegenomes.RAST.CDS.4057, Lelliottia_amnigena_S3_bc3__testmultiplegenomes.RAST.CDS.4058, Lelliottia_amnigena_S3_bc3__testmultiplegenomes.RAST.CDS.3148, Lelliottia_amnigena_S3_bc3__testmultiplegenomes.RAST.CDS.1388, Lelliottia_amnigena_S3_bc3__testmultiplegenomes.RAST.CDS.1437, Lelliottia_amnigena_S3_bc3__testmultiplegenomes.RAST.CDS.2828, Lelliottia_amnigena_S3_bc3__testmultiplegenomes.RAST.CDS.3562, Lelliottia_amnigena_S3_bc3__testmultiplegenomes.RAST.CDS.4001, Lelliottia_amnigena_S3_bc3__testmultiplegenomes.RAST.CDS.1482, Lelliottia_amnigena_S3_bc3__testmultiplegenomes.RAST.CDS.1483, Lelliottia_amnigena_S3_bc3__testmultiplegenomes.RAST.CDS.1186, Lelliottia_amnigena_S3_bc3__testmultiplegenomes.RAST.CDS.2356, Lelliottia_amnigena_S3_bc3__testmultiplegenomes.RAST.CDS.3266, Lelliottia_amnigena_S3_bc3__testmultiplegenomes.RAST.CDS.3847, Lelliottia_amnigena_S3_bc3__testmultiplegenomes.RAST.CDS.3848